Transport in halophilic archaeon DL31
Subsystem of KBase model GCF_000224475.1, a genome-scale metabolic model of halophilic archaeon DL31. It holds 46 reactions and 70 genes.
The model file names no subsystems; reactions are grouped by the subsystem or pathway that their identifiers have in BiGG, VMH, KEGG or MetaCyc, so a group may be only a fragment of its pathway.

reaction | equation | compartment | EC | gene rule | PMID
Lead (Pb+2) ABC transporter | H2O [cytosol] + ATP [cytosol] + Pb [cytosol] => ADP [cytosol] + Phosphate [cytosol] + H+ [cytosol] + Pb [extracellular space] | several | - | HALAR_RS16715 and HALAR_RS13895 and HALAR_RS10400 and HALAR_RS01715 and HALAR_RS17125 and HALAR_RS16520 and HALAR_RS01720 and HALAR_RS11345 and HALAR_RS17465 | -
oligopeptide-transporting ATPase | H2O [cytosol] + ATP [cytosol] + L-alanylglycine [extracellular space] => ADP [cytosol] + Phosphate [cytosol] + H+ [cytosol] + L-alanylglycine [cytosol] | several | 3.6.3.23, 3.A.1.5.- | (HALAR_RS12705 and HALAR_RS06950 and HALAR_RS09285 and HALAR_RS06280 and HALAR_RS13185 and HALAR_RS02075 and HALAR_RS14550 and HALAR_RS06240 and HALAR_RS15925 and HALAR_RS02735 and HALAR_RS00040 and HALAR_RS02000 and HALAR_RS03435 and HALAR_RS04645) or (HALAR_RS15930 and HALAR_RS06245 and HALAR_RS04640 and HALAR_RS00035 and HALAR_RS14555 and HALAR_RS09290 and HALAR_RS07610 and HALAR_RS06285 and HALAR_RS02080 and HALAR_RS06945 and HALAR_RS02740 and HALAR_RS03440) or (HALAR_RS02755 and HALAR_RS06930 and HALAR_RS06300) or (HALAR_RS14295 and HALAR_RS13170 and HALAR_RS15885 and HALAR_RS04625 and HALAR_RS14570 and HALAR_RS09145 and HALAR_RS01985 and HALAR_RS12685 and HALAR_RS07625 and HALAR_RS09305 and HALAR_RS02095) | -
Dipeptide transport via ABC system (ala-thr) | H2O [cytosol] + ATP [cytosol] + ala-L-Thr-L [extracellular space] => ADP [cytosol] + Phosphate [cytosol] + H+ [cytosol] + ala-L-Thr-L [cytosol] | several | 3.A.1.5.- | (HALAR_RS06950 and HALAR_RS12705 and HALAR_RS09285 and HALAR_RS06280 and HALAR_RS03435 and HALAR_RS02075 and HALAR_RS14550 and HALAR_RS06240 and HALAR_RS15925 and HALAR_RS02735 and HALAR_RS00040 and HALAR_RS02000 and HALAR_RS13185 and HALAR_RS04645) or (HALAR_RS15930 and HALAR_RS06245 and HALAR_RS04640 and HALAR_RS00035 and HALAR_RS14555 and HALAR_RS09290 and HALAR_RS07610 and HALAR_RS06285 and HALAR_RS02080 and HALAR_RS06945 and HALAR_RS02740 and HALAR_RS03440) or (HALAR_RS02755 and HALAR_RS06930 and HALAR_RS06300) or (HALAR_RS14295 and HALAR_RS13170 and HALAR_RS15885 and HALAR_RS04625 and HALAR_RS14570 and HALAR_RS09145 and HALAR_RS01985 and HALAR_RS12685 and HALAR_RS07625 and HALAR_RS09305 and HALAR_RS02095) | -
phosphate ABC transporter permease protein | PPi [cytosol] + H+ [cytosol] => PPi [extracellular space] + H+ [extracellular space] | several | - | HALAR_RS06435 and HALAR_RS01300 and HALAR_RS06215 | -
Dipeptide transport via ABC system (ala-glu) | H2O [cytosol] + ATP [cytosol] + ala-L-glu-L [extracellular space] => ADP [cytosol] + Phosphate [cytosol] + H+ [cytosol] + ala-L-glu-L [cytosol] | several | 3.A.1.5.- | (HALAR_RS06950 and HALAR_RS12705 and HALAR_RS09285 and HALAR_RS06280 and HALAR_RS03435 and HALAR_RS02075 and HALAR_RS14550 and HALAR_RS06240 and HALAR_RS15925 and HALAR_RS02735 and HALAR_RS00040 and HALAR_RS02000 and HALAR_RS13185 and HALAR_RS04645) or (HALAR_RS15930 and HALAR_RS06245 and HALAR_RS04640 and HALAR_RS00035 and HALAR_RS14555 and HALAR_RS09290 and HALAR_RS07610 and HALAR_RS06285 and HALAR_RS02080 and HALAR_RS06945 and HALAR_RS02740 and HALAR_RS03440) or (HALAR_RS02755 and HALAR_RS06930 and HALAR_RS06300) or (HALAR_RS14295 and HALAR_RS13170 and HALAR_RS15885 and HALAR_RS04625 and HALAR_RS14570 and HALAR_RS09145 and HALAR_RS01985 and HALAR_RS12685 and HALAR_RS07625 and HALAR_RS09305 and HALAR_RS02095) | -
oligopeptide-transporting ATPase | H2O [cytosol] + ATP [cytosol] + Cys-Gly [extracellular space] => ADP [cytosol] + Phosphate [cytosol] + H+ [cytosol] + Cys-Gly [cytosol] | several | 3.6.3.23, 3.A.1.5.- | (HALAR_RS06950 and HALAR_RS12705 and HALAR_RS09285 and HALAR_RS06280 and HALAR_RS03435 and HALAR_RS02075 and HALAR_RS14550 and HALAR_RS06240 and HALAR_RS15925 and HALAR_RS02735 and HALAR_RS00040 and HALAR_RS02000 and HALAR_RS13185 and HALAR_RS04645) or (HALAR_RS15930 and HALAR_RS06245 and HALAR_RS04640 and HALAR_RS00035 and HALAR_RS14555 and HALAR_RS09290 and HALAR_RS07610 and HALAR_RS02080 and HALAR_RS06285 and HALAR_RS06945 and HALAR_RS02740 and HALAR_RS03440) or (HALAR_RS02755 and HALAR_RS06930 and HALAR_RS06300) or (HALAR_RS14295 and HALAR_RS13170 and HALAR_RS15885 and HALAR_RS04625 and HALAR_RS14570 and HALAR_RS09145 and HALAR_RS01985 and HALAR_RS12685 and HALAR_RS07625 and HALAR_RS09305 and HALAR_RS02095) | -
hexanesulfonate transport via ABC system | H2O [cytosol] + ATP [cytosol] + hexanesulfonate [extracellular space] => ADP [cytosol] + Phosphate [cytosol] + H+ [cytosol] + hexanesulfonate [cytosol] | several | - | HALAR_RS04145 | -
oligopeptide-transporting ATPase | H2O [cytosol] + ATP [cytosol] + Gly-Met [extracellular space] => ADP [cytosol] + Phosphate [cytosol] + H+ [cytosol] + Gly-Met [cytosol] | several | 3.6.3.23, 3.A.1.5.- | (HALAR_RS12705 and HALAR_RS06950 and HALAR_RS09285 and HALAR_RS06280 and HALAR_RS03435 and HALAR_RS15925 and HALAR_RS02075 and HALAR_RS14550 and HALAR_RS06240 and HALAR_RS02735 and HALAR_RS00040 and HALAR_RS02000 and HALAR_RS13185 and HALAR_RS04645) or (HALAR_RS15930 and HALAR_RS06245 and HALAR_RS04640 and HALAR_RS00035 and HALAR_RS14555 and HALAR_RS09290 and HALAR_RS07610 and HALAR_RS02080 and HALAR_RS06285 and HALAR_RS06945 and HALAR_RS02740 and HALAR_RS03440) or (HALAR_RS02755 and HALAR_RS06930 and HALAR_RS06300) or (HALAR_RS14295 and HALAR_RS13170 and HALAR_RS15885 and HALAR_RS04625 and HALAR_RS14570 and HALAR_RS09145 and HALAR_RS01985 and HALAR_RS12685 and HALAR_RS07625 and HALAR_RS09305 and HALAR_RS02095) | -
cytochrome oxidase bo3 (ubiquinol-8: 2.5 protons) | 0.5 O2 [cytosol] + 2.5 H+ [cytosol] + Ubiquinol-8 [cytosol] => H2O [cytosol] + 2.5 H+ [extracellular space] + Ubiquinone-8 [cytosol] | several | - | HALAR_RS05870 or HALAR_RS14085 | -
oligopeptide-transporting ATPase | H2O [cytosol] + ATP [cytosol] + ala-L-asp-L [extracellular space] => ADP [cytosol] + Phosphate [cytosol] + H+ [cytosol] + ala-L-asp-L [cytosol] | several | 3.6.3.23, 3.A.1.5.- | (HALAR_RS06950 and HALAR_RS12705 and HALAR_RS00040 and HALAR_RS09285 and HALAR_RS06280 and HALAR_RS03435 and HALAR_RS02075 and HALAR_RS14550 and HALAR_RS06240 and HALAR_RS15925 and HALAR_RS02735 and HALAR_RS02000 and HALAR_RS13185 and HALAR_RS04645) or (HALAR_RS15930 and HALAR_RS06245 and HALAR_RS04640 and HALAR_RS00035 and HALAR_RS14555 and HALAR_RS09290 and HALAR_RS07610 and HALAR_RS02080 and HALAR_RS06285 and HALAR_RS06945 and HALAR_RS02740 and HALAR_RS03440) or (HALAR_RS02755 and HALAR_RS06930 and HALAR_RS06300) or (HALAR_RS14295 and HALAR_RS13170 and HALAR_RS15885 and HALAR_RS04625 and HALAR_RS14570 and HALAR_RS09145 and HALAR_RS01985 and HALAR_RS12685 and HALAR_RS07625 and HALAR_RS09305 and HALAR_RS02095) | -
Gly-Phe ABC transporters | H2O [cytosol] + ATP [cytosol] + Gly-Phe [extracellular space] => ADP [cytosol] + Phosphate [cytosol] + H+ [cytosol] + Gly-Phe [cytosol] | several | 3.A.1.5.- | (HALAR_RS06950 and HALAR_RS12705 and HALAR_RS09285 and HALAR_RS06280 and HALAR_RS03435 and HALAR_RS02075 and HALAR_RS14550 and HALAR_RS06240 and HALAR_RS15925 and HALAR_RS02735 and HALAR_RS00040 and HALAR_RS02000 and HALAR_RS13185 and HALAR_RS04645) or (HALAR_RS15930 and HALAR_RS06245 and HALAR_RS04640 and HALAR_RS00035 and HALAR_RS14555 and HALAR_RS09290 and HALAR_RS07610 and HALAR_RS02080 and HALAR_RS06285 and HALAR_RS06945 and HALAR_RS02740 and HALAR_RS03440) or (HALAR_RS02755 and HALAR_RS06930 and HALAR_RS06300) or (HALAR_RS14295 and HALAR_RS13170 and HALAR_RS15885 and HALAR_RS04625 and HALAR_RS14570 and HALAR_RS09145 and HALAR_RS01985 and HALAR_RS12685 and HALAR_RS07625 and HALAR_RS09305 and HALAR_RS02095) | -
Gly-Cys ABC transporters | H2O [cytosol] + ATP [cytosol] + Gly-Cys [extracellular space] => ADP [cytosol] + Phosphate [cytosol] + H+ [cytosol] + Gly-Cys [cytosol] | several | 3.A.1.5.- | (HALAR_RS12705 and HALAR_RS06950 and HALAR_RS09285 and HALAR_RS06280 and HALAR_RS13185 and HALAR_RS02075 and HALAR_RS14550 and HALAR_RS06240 and HALAR_RS15925 and HALAR_RS02735 and HALAR_RS00040 and HALAR_RS02000 and HALAR_RS03435 and HALAR_RS04645) or (HALAR_RS15930 and HALAR_RS06245 and HALAR_RS04640 and HALAR_RS00035 and HALAR_RS14555 and HALAR_RS09290 and HALAR_RS07610 and HALAR_RS06285 and HALAR_RS02080 and HALAR_RS06945 and HALAR_RS02740 and HALAR_RS03440) or (HALAR_RS02755 and HALAR_RS06930 and HALAR_RS06300) or (HALAR_RS14295 and HALAR_RS13170 and HALAR_RS15885 and HALAR_RS04625 and HALAR_RS14570 and HALAR_RS09145 and HALAR_RS01985 and HALAR_RS12685 and HALAR_RS07625 and HALAR_RS09305 and HALAR_RS02095) | -
Xanthine ion-coupled transport | H+ [extracellular space] + XAN [extracellular space] <=> H+ [cytosol] + XAN [cytosol] | several | 2.A.40.-.- | HALAR_RS01940 | -
oligopeptide-transporting ATPase | H2O [cytosol] + ATP [cytosol] + Gly-Gln [extracellular space] => ADP [cytosol] + Phosphate [cytosol] + H+ [cytosol] + Gly-Gln [cytosol] | several | 3.6.3.23, 3.A.1.5.- | (HALAR_RS12705 and HALAR_RS00040 and HALAR_RS06950 and HALAR_RS09285 and HALAR_RS06280 and HALAR_RS13185 and HALAR_RS15925 and HALAR_RS02075 and HALAR_RS06240 and HALAR_RS14550 and HALAR_RS02735 and HALAR_RS02000 and HALAR_RS03435 and HALAR_RS04645) or (HALAR_RS15930 and HALAR_RS06245 and HALAR_RS04640 and HALAR_RS00035 and HALAR_RS14555 and HALAR_RS09290 and HALAR_RS07610 and HALAR_RS02080 and HALAR_RS06285 and HALAR_RS06945 and HALAR_RS02740 and HALAR_RS03440) or (HALAR_RS02755 and HALAR_RS06930 and HALAR_RS06300) or (HALAR_RS14295 and HALAR_RS13170 and HALAR_RS15885 and HALAR_RS04625 and HALAR_RS14570 and HALAR_RS09145 and HALAR_RS01985 and HALAR_RS12685 and HALAR_RS07625 and HALAR_RS09305 and HALAR_RS02095) | -
ATP phosphohydrolase (vitamin B12-importing) | H2O [cytosol] + ATP [cytosol] + Vitamin B12r [extracellular space] => ADP [cytosol] + Phosphate [cytosol] + H+ [cytosol] + Vitamin B12r [cytosol] | several | 3.6.3.33 | HALAR_RS00525 and HALAR_RS12340 and HALAR_RS00520 and HALAR_RS00515 | -
Inorganic phosphate transporter | Phosphate [cytosol] + H+ [cytosol] => Phosphate [extracellular space] + H+ [extracellular space] | several | 2.A.20.-.- | HALAR_RS06435 and HALAR_RS01300 and HALAR_RS06215 | -
Gly-Try ABC transporters | H2O [cytosol] + ATP [cytosol] + Gly-Tyr [extracellular space] => ADP [cytosol] + Phosphate [cytosol] + H+ [cytosol] + Gly-Tyr [cytosol] | several | 3.A.1.5.- | (HALAR_RS06950 and HALAR_RS12705 and HALAR_RS09285 and HALAR_RS06280 and HALAR_RS03435 and HALAR_RS02075 and HALAR_RS14550 and HALAR_RS06240 and HALAR_RS15925 and HALAR_RS02735 and HALAR_RS00040 and HALAR_RS02000 and HALAR_RS13185 and HALAR_RS04645) or (HALAR_RS15930 and HALAR_RS06245 and HALAR_RS04640 and HALAR_RS00035 and HALAR_RS14555 and HALAR_RS09290 and HALAR_RS07610 and HALAR_RS02080 and HALAR_RS06285 and HALAR_RS06945 and HALAR_RS02740 and HALAR_RS03440) or (HALAR_RS02755 and HALAR_RS06930 and HALAR_RS06300) or (HALAR_RS14295 and HALAR_RS13170 and HALAR_RS15885 and HALAR_RS04625 and HALAR_RS14570 and HALAR_RS09145 and HALAR_RS01985 and HALAR_RS12685 and HALAR_RS07625 and HALAR_RS09305 and HALAR_RS02095) | -
Proton sodium antiport | H+ [cytosol] + Na+ [extracellular space] <=> H+ [extracellular space] + Na+ [cytosol] | several | - | HALAR_RS01670 or HALAR_RS01670 | -
cobalt transport in/out via permease (no H+) | Co2+ [cytosol] <=> Co2+ [extracellular space] | several | - | HALAR_RS02040 | -
oligopeptide-transporting ATPase | H2O [cytosol] + ATP [cytosol] + Ala-Leu [extracellular space] => ADP [cytosol] + Phosphate [cytosol] + H+ [cytosol] + Ala-Leu [cytosol] | several | 3.6.3.23, 3.A.1.5.- | (HALAR_RS06950 and HALAR_RS12705 and HALAR_RS09285 and HALAR_RS06280 and HALAR_RS13185 and HALAR_RS15925 and HALAR_RS14550 and HALAR_RS06240 and HALAR_RS02075 and HALAR_RS02735 and HALAR_RS00040 and HALAR_RS02000 and HALAR_RS03435 and HALAR_RS04645) or (HALAR_RS15930 and HALAR_RS06245 and HALAR_RS04640 and HALAR_RS00035 and HALAR_RS14555 and HALAR_RS09290 and HALAR_RS07610 and HALAR_RS02080 and HALAR_RS06285 and HALAR_RS06945 and HALAR_RS02740 and HALAR_RS03440) or (HALAR_RS02755 and HALAR_RS06930 and HALAR_RS06300) or (HALAR_RS14295 and HALAR_RS13170 and HALAR_RS15885 and HALAR_RS04625 and HALAR_RS14570 and HALAR_RS09145 and HALAR_RS01985 and HALAR_RS12685 and HALAR_RS07625 and HALAR_RS09305 and HALAR_RS02095) | -
nitrate-transporting ATPase | H2O [cytosol] + ATP [cytosol] + Nitrate [extracellular space] => ADP [cytosol] + Phosphate [cytosol] + H+ [cytosol] + Nitrate [cytosol] | several | 3.6.3.26, 7.3.2.e | HALAR_RS04135 | -
nitrate transport in via proton symport | H+ [extracellular space] + Nitrate [extracellular space] <=> H+ [cytosol] + Nitrate [cytosol] | several | - | HALAR_RS02440 | -
cysteate transport via ABC system | H2O [cytosol] + ATP [cytosol] + L-Cysteate [extracellular space] => ADP [cytosol] + Phosphate [cytosol] + H+ [cytosol] + L-Cysteate [cytosol] | several | - | HALAR_RS04145 | -
oligopeptide-transporting ATPase | H2O [cytosol] + ATP [cytosol] + gly-asp-L [extracellular space] => ADP [cytosol] + Phosphate [cytosol] + H+ [cytosol] + gly-asp-L [cytosol] | several | 3.6.3.23 | (HALAR_RS06950 and HALAR_RS12705 and HALAR_RS09285 and HALAR_RS06280 and HALAR_RS03435 and HALAR_RS15925 and HALAR_RS14550 and HALAR_RS06240 and HALAR_RS02075 and HALAR_RS02735 and HALAR_RS00040 and HALAR_RS02000 and HALAR_RS13185 and HALAR_RS04645) or (HALAR_RS15930 and HALAR_RS06245 and HALAR_RS04640 and HALAR_RS00035 and HALAR_RS14555 and HALAR_RS09290 and HALAR_RS07610 and HALAR_RS02080 and HALAR_RS06285 and HALAR_RS06945 and HALAR_RS02740 and HALAR_RS03440) or (HALAR_RS02755 and HALAR_RS06930 and HALAR_RS06300) or (HALAR_RS14295 and HALAR_RS13170 and HALAR_RS15885 and HALAR_RS04625 and HALAR_RS14570 and HALAR_RS09145 and HALAR_RS01985 and HALAR_RS12685 and HALAR_RS07625 and HALAR_RS09305 and HALAR_RS02095) | -
MOPS transport via ABC system | H2O [cytosol] + ATP [cytosol] + MOPS [extracellular space] => ADP [cytosol] + Phosphate [cytosol] + H+ [cytosol] + MOPS [cytosol] | several | - | HALAR_RS04145 | -
Hypoxanthine ion-coupled transport | H+ [extracellular space] + HYXN [extracellular space] <=> H+ [cytosol] + HYXN [cytosol] | several | - | HALAR_RS11385 | -
Dipeptide transport via ABC system (gly-pro-L) | H2O [cytosol] + ATP [cytosol] + gly-pro-L [extracellular space] => ADP [cytosol] + Phosphate [cytosol] + H+ [cytosol] + gly-pro-L [cytosol] | several | 3.A.1.5.- | (HALAR_RS12705 and HALAR_RS06950 and HALAR_RS09285 and HALAR_RS06280 and HALAR_RS03435 and HALAR_RS15925 and HALAR_RS02075 and HALAR_RS14550 and HALAR_RS06240 and HALAR_RS02735 and HALAR_RS00040 and HALAR_RS02000 and HALAR_RS13185 and HALAR_RS04645) or (HALAR_RS15930 and HALAR_RS06245 and HALAR_RS04640 and HALAR_RS00035 and HALAR_RS14555 and HALAR_RS09290 and HALAR_RS07610 and HALAR_RS02080 and HALAR_RS06285 and HALAR_RS06945 and HALAR_RS02740 and HALAR_RS03440) or (HALAR_RS02755 and HALAR_RS06930 and HALAR_RS06300) or (HALAR_RS14295 and HALAR_RS13170 and HALAR_RS15885 and HALAR_RS04625 and HALAR_RS14570 and HALAR_RS09145 and HALAR_RS01985 and HALAR_RS12685 and HALAR_RS07625 and HALAR_RS09305 and HALAR_RS02095) | -
cytochrome-c oxidase (H+/e- = 2) | 0.5 O2 [cytosol] + 6 H+ [cytosol] + 2 Cytochrome c2+ [cytosol] <=> H2O [cytosol] + 4 H+ [extracellular space] + 2 Cytochrome c3+ [cytosol] | several | 1.9.3.1 | HALAR_RS04550 and HALAR_RS16570 and HALAR_RS04545 and HALAR_RS16565 | -
Gly-Leu ABC transporters | H2O [cytosol] + ATP [cytosol] + Gly-Leu [extracellular space] => ADP [cytosol] + Phosphate [cytosol] + H+ [cytosol] + Gly-Leu [cytosol] | several | 3.A.1.5.- | (HALAR_RS12705 and HALAR_RS06950 and HALAR_RS09285 and HALAR_RS06280 and HALAR_RS13185 and HALAR_RS15925 and HALAR_RS02075 and HALAR_RS06240 and HALAR_RS14550 and HALAR_RS02735 and HALAR_RS00040 and HALAR_RS02000 and HALAR_RS03435 and HALAR_RS04645) or (HALAR_RS15930 and HALAR_RS06245 and HALAR_RS04640 and HALAR_RS00035 and HALAR_RS14555 and HALAR_RS09290 and HALAR_RS07610 and HALAR_RS02080 and HALAR_RS06285 and HALAR_RS06945 and HALAR_RS02740 and HALAR_RS03440) or (HALAR_RS02755 and HALAR_RS06930 and HALAR_RS06300) or (HALAR_RS14295 and HALAR_RS13170 and HALAR_RS15885 and HALAR_RS04625 and HALAR_RS14570 and HALAR_RS09145 and HALAR_RS01985 and HALAR_RS12685 and HALAR_RS07625 and HALAR_RS09305 and HALAR_RS02095) | -
Biotin ABC transporter | H2O [cytosol] + ATP [cytosol] + BIOT [extracellular space] => ADP [cytosol] + Phosphate [cytosol] + H+ [cytosol] + BIOT [cytosol] | several | - | HALAR_RS12185 | -
O2 transport via diffusion | O2 [extracellular space] <=> O2 [cytosol] | several | - | - | -
Vitamin ABC transport | H2O [cytosol] + ATP [cytosol] + Vitamin B12 [extracellular space] => ADP [cytosol] + Phosphate [cytosol] + H+ [cytosol] + Vitamin B12 [cytosol] | several | - | HALAR_RS00525 and HALAR_RS12340 and HALAR_RS00520 and HALAR_RS00515 | -
Dipeptide transport via ABC system (gly-glu) | H2O [cytosol] + ATP [cytosol] + gly-glu-L [extracellular space] => ADP [cytosol] + Phosphate [cytosol] + H+ [cytosol] + gly-glu-L [cytosol] | several | - | (HALAR_RS12705 and HALAR_RS06950 and HALAR_RS09285 and HALAR_RS06280 and HALAR_RS13185 and HALAR_RS02075 and HALAR_RS14550 and HALAR_RS06240 and HALAR_RS15925 and HALAR_RS02735 and HALAR_RS00040 and HALAR_RS02000 and HALAR_RS03435 and HALAR_RS04645) or (HALAR_RS15930 and HALAR_RS06245 and HALAR_RS04640 and HALAR_RS00035 and HALAR_RS14555 and HALAR_RS09290 and HALAR_RS07610 and HALAR_RS02080 and HALAR_RS06285 and HALAR_RS06945 and HALAR_RS02740 and HALAR_RS03440) or (HALAR_RS02755 and HALAR_RS06930 and HALAR_RS06300) or (HALAR_RS14295 and HALAR_RS13170 and HALAR_RS15885 and HALAR_RS04625 and HALAR_RS14570 and HALAR_RS09145 and HALAR_RS01985 and HALAR_RS12685 and HALAR_RS07625 and HALAR_RS09305 and HALAR_RS02095) | -
oligopeptide-transporting ATPase | H2O [cytosol] + ATP [cytosol] + Ala-Gln [extracellular space] => ADP [cytosol] + Phosphate [cytosol] + H+ [cytosol] + Ala-Gln [cytosol] | several | 3.6.3.23, 3.A.1.5.- | (HALAR_RS06950 and HALAR_RS00040 and HALAR_RS12705 and HALAR_RS09285 and HALAR_RS06280 and HALAR_RS13185 and HALAR_RS15925 and HALAR_RS14550 and HALAR_RS06240 and HALAR_RS02075 and HALAR_RS02735 and HALAR_RS02000 and HALAR_RS03435 and HALAR_RS04645) or (HALAR_RS15930 and HALAR_RS06245 and HALAR_RS04640 and HALAR_RS00035 and HALAR_RS14555 and HALAR_RS09290 and HALAR_RS07610 and HALAR_RS06285 and HALAR_RS02080 and HALAR_RS06945 and HALAR_RS02740 and HALAR_RS03440) or (HALAR_RS02755 and HALAR_RS06930 and HALAR_RS06300) or (HALAR_RS14295 and HALAR_RS13170 and HALAR_RS15885 and HALAR_RS04625 and HALAR_RS14570 and HALAR_RS09145 and HALAR_RS01985 and HALAR_RS12685 and HALAR_RS07625 and HALAR_RS09305 and HALAR_RS02095) | -
Dipeptide transport via ABC system (met-ala) | H2O [cytosol] + ATP [cytosol] + met-L-ala-L [extracellular space] => ADP [cytosol] + Phosphate [cytosol] + H+ [cytosol] + met-L-ala-L [cytosol] | several | 3.A.1.5.- | (HALAR_RS12705 and HALAR_RS06950 and HALAR_RS09285 and HALAR_RS06280 and HALAR_RS03435 and HALAR_RS15925 and HALAR_RS02075 and HALAR_RS14550 and HALAR_RS06240 and HALAR_RS02735 and HALAR_RS00040 and HALAR_RS02000 and HALAR_RS13185 and HALAR_RS04645) or (HALAR_RS15930 and HALAR_RS06245 and HALAR_RS04640 and HALAR_RS00035 and HALAR_RS14555 and HALAR_RS09290 and HALAR_RS07610 and HALAR_RS02080 and HALAR_RS06285 and HALAR_RS06945 and HALAR_RS02740 and HALAR_RS03440) or (HALAR_RS02755 and HALAR_RS06930 and HALAR_RS06300) or (HALAR_RS14295 and HALAR_RS13170 and HALAR_RS15885 and HALAR_RS04625 and HALAR_RS14570 and HALAR_RS09145 and HALAR_RS01985 and HALAR_RS12685 and HALAR_RS07625 and HALAR_RS09305 and HALAR_RS02095) | -
Dipeptide transport via ABC system (gly-asn) | H2O [cytosol] + ATP [cytosol] + gly-asn-L [extracellular space] => ADP [cytosol] + Phosphate [cytosol] + H+ [cytosol] + gly-asn-L [cytosol] | several | 3.A.1.5.- | (HALAR_RS12705 and HALAR_RS06950 and HALAR_RS09285 and HALAR_RS06280 and HALAR_RS03435 and HALAR_RS15925 and HALAR_RS02075 and HALAR_RS06240 and HALAR_RS14550 and HALAR_RS02735 and HALAR_RS00040 and HALAR_RS02000 and HALAR_RS13185 and HALAR_RS04645) or (HALAR_RS15930 and HALAR_RS06245 and HALAR_RS04640 and HALAR_RS00035 and HALAR_RS14555 and HALAR_RS09290 and HALAR_RS07610 and HALAR_RS02080 and HALAR_RS06285 and HALAR_RS06945 and HALAR_RS02740 and HALAR_RS03440) or (HALAR_RS02755 and HALAR_RS06930 and HALAR_RS06300) or (HALAR_RS14295 and HALAR_RS13170 and HALAR_RS15885 and HALAR_RS04625 and HALAR_RS14570 and HALAR_RS09145 and HALAR_RS01985 and HALAR_RS12685 and HALAR_RS07625 and HALAR_RS09305 and HALAR_RS02095) | -
oligopeptide-transporting ATPase | H2O [cytosol] + ATP [cytosol] + Ala-His [extracellular space] => ADP [cytosol] + Phosphate [cytosol] + H+ [cytosol] + Ala-His [cytosol] | several | 3.6.3.23, 3.A.1.5.- | (HALAR_RS06950 and HALAR_RS00040 and HALAR_RS12705 and HALAR_RS09285 and HALAR_RS06280 and HALAR_RS13185 and HALAR_RS15925 and HALAR_RS14550 and HALAR_RS06240 and HALAR_RS02075 and HALAR_RS02735 and HALAR_RS02000 and HALAR_RS03435 and HALAR_RS04645) or (HALAR_RS15930 and HALAR_RS06245 and HALAR_RS04640 and HALAR_RS00035 and HALAR_RS14555 and HALAR_RS09290 and HALAR_RS07610 and HALAR_RS02080 and HALAR_RS06285 and HALAR_RS06945 and HALAR_RS02740 and HALAR_RS03440) or (HALAR_RS02755 and HALAR_RS06930 and HALAR_RS06300) or (HALAR_RS14295 and HALAR_RS13170 and HALAR_RS15885 and HALAR_RS04625 and HALAR_RS14570 and HALAR_RS09145 and HALAR_RS01985 and HALAR_RS12685 and HALAR_RS07625 and HALAR_RS09305 and HALAR_RS02095) | -
CO2 transporter via diffusion | CO2 [extracellular space] <=> CO2 [cytosol] | several | - | - | -
ammonium transport out via K+ antiport | NH3 [extracellular space] + K+ [cytosol] => NH3 [cytosol] + K+ [extracellular space] | several | - | - | -
ZN2t4 | Zn2+ [extracellular space] + H+ [cytosol] + K+ [cytosol] => Zn2+ [cytosol] + H+ [extracellular space] + K+ [extracellular space] | several | - | - | -
sulfate transport in via proton symport | Sulfate [extracellular space] + H+ [extracellular space] => Sulfate [cytosol] + H+ [cytosol] | several | 2.A.53.-.- | - | -
chlorideion transport out via diffusion | Cl- [extracellular space] => Cl- [cytosol] | several | - | - | -
Copper transport via ABC system | H2O [cytosol] + ATP [cytosol] + Cu2+ [extracellular space] => ADP [cytosol] + Phosphate [cytosol] + Cu2+ [cytosol] + H+ [cytosol] | several | - | HALAR_RS16715 and HALAR_RS13895 and HALAR_RS10400 and HALAR_RS01715 and HALAR_RS17125 and HALAR_RS16520 and HALAR_RS01720 and HALAR_RS11345 and HALAR_RS17465 | -
Copper-transporting ATPase | H2O [cytosol] + ATP [cytosol] + Cu2+ [cytosol] => ADP [cytosol] + Phosphate [cytosol] + Cu2+ [extracellular space] + H+ [cytosol] | several | 3.6.3.-, 3.6.3.4, 3.A.3.-.- | HALAR_RS16715 and HALAR_RS13895 and HALAR_RS10400 and HALAR_RS01715 and HALAR_RS17125 and HALAR_RS16520 and HALAR_RS01720 and HALAR_RS11345 and HALAR_RS17465 | -
Mg2+-importing ATPase | H2O [cytosol] + ATP [cytosol] + Mg [extracellular space] => ADP [cytosol] + Phosphate [cytosol] + H+ [cytosol] + Mg [cytosol] | several | 3.6.3.2, 7.2.2.m | - | -
magnesium transport in/out via permease (no H+) | Mg [cytosol] <=> Mg [extracellular space] | several | 1.A.35.-.- | HALAR_RS02040 | -